One subsystem of AGORA2 Lactobacillus camelliae DSM 22697 JCM 13995, a genome-scale metabolic model of Lactobacillus camelliae DSM 22697 JCM 13995, version 2.01: 3 reactions and 3 genes.
Reactions are grouped by the subsystem they have in other AGORA2 strains.

reaction | equation | compartment | EC | gene rule | PMID
2-dehydro-3-deoxy-phosphogluconate aldolase | 4-hydroxy-2-oxoglutarate(2-) ⇌ glyoxylate + Pyruvate | cytoplasm | 4.1.2.14 | JCM13995_RS07190 and JCM13995_RS07190 | -
Glutamate-5-semialdehyde dehydrogenase, reversible | L-Glutamate 5-phosphate + H+ + NADPH ⇌ L-Glutamate 5-semialdehyde + NADP+ + phosphate | cytoplasm | 1.2.1.41 | JCM13995_RS08740 | -
methylthioadenosine nucleosidase | 5-Methylthioadenosine + H2O → 5-Methylthio-D-ribose + Adenine | cytoplasm | 3.2.2.16 | JCM13995_RS08575 and JCM13995_RS08575 | -

Subsystem: Arginine and proline metabolism